Pentose and glucuronate interconversion in Anaerovirgula multivorans

Class: Carbohydrate metabolism. Proteins placed by automatic annotation (unreviewed entries).

Member: tagaturonate reductase (EC 1.1.1.58). Genes: uxaB (SAMN05446037_1002143, A0A239AMB2)
  D-altronate + NAD(+) = keto-D-tagaturonate + NADH + H(+) [RHEA:17813]
Member: mannonate dehydratase (EC 4.2.1.8). Genes: uxuA (SAMN05446037_100584, A0A239CAX8), uxuA (SAMN05446037_101915, A0A239H081), uxuA (SAMN05446037_103635, A0A239JJZ9)
  D-mannonate = 2-dehydro-3-deoxy-D-gluconate + H2O [RHEA:20097]
Member: glucuronate isomerase (EC 5.3.1.12). Genes: uxaC (SAMN05446037_1002141, A0A239AP18)
  aldehydo-D-galacturonate = keto-D-tagaturonate [RHEA:27702]
  D-glucuronate = D-fructuronate [RHEA:13049]
